Postsynaptic nicotinic acetylcholine receptors

Organism: Drosophila melanogaster
Source: Reactome R-DME-622327; GO: chemical synaptic transmission (GO:0007268)

Inferred computationally, by protein orthology, from the curated human pathway; names of forms and residue numbers follow that pathway's proteins.

Evidence (PubMed): 17689497, 17009926, 12036180

Parent pathway: Acetylcholine binding and downstream events
Contains the pathways:
- Highly sodium permeable postsynaptic acetylcholine nicotinic receptors
- Highly calcium permeable postsynaptic nicotinic acetylcholine receptors

Participating genes (sub-pathways included) (10): nAChRalpha1, nAChRalpha2, nAChRalpha3, nAChRalpha4, nAChRalpha5, nAChRalpha6, nAChRalpha7, nAChRbeta1, nAChRbeta2, nAChRbeta3